Lipopolysaccharide biosynthesis in Candidatus Photodesmus katoptron Akat1

Class: Bacterial outer membrane biogenesis. Proteins placed by automatic annotation (unreviewed entries).

Member: 3-deoxy-8-phosphooctulonate synthase (EC 2.5.1.55). Genes: kdsA (O1U_0813, S3DK34)
  D-arabinose 5-phosphate + phosphoenolpyruvate + H2O = 3-deoxy-alpha-D-manno-2-octulosonate-8-phosphate + phosphate [RHEA:14053]
Member: Kdo2-lipid IVA acyltransferase (EC 2.3.1.241). Genes: lpxL (O1U_0498, S3DHP1)
  an alpha-Kdo-(2->4)-alpha-Kdo-(2->6)-lipid IVA + a fatty acyl-[ACP] = an alpha-Kdo-(2->4)-alpha-Kdo-(2->6)-(acyl)-lipid IVA + holo-[ACP] [RHEA:69396]
